Gluconeogenesis in Aeromonas cavernicola

Class: Carbohydrate biosynthesis. Proteins placed by automatic annotation (unreviewed entries).

Member: pyruvate, water dikinase (EC 2.7.9.2). Genes: CUC53_03385 (A0A2H9U875)
  pyruvate + ATP + H2O = phosphoenolpyruvate + AMP + phosphate + 2 H(+) [RHEA:11364]
Member: glucose-6-phosphate isomerase (EC 5.3.1.9). Genes: pgi (CUC53_08820, A0A2H9U527)
  alpha-D-glucose 6-phosphate = beta-D-fructose 6-phosphate [RHEA:11816]
Member: triose-phosphate isomerase (EC 5.3.1.1). Genes: tpiA (CUC53_00230, A0A2H9U9N4)
  D-glyceraldehyde 3-phosphate = dihydroxyacetone phosphate [RHEA:18585]
Member: phosphoenolpyruvate carboxykinase (ATP) (EC 4.1.1.49). Genes: pckA (CUC53_02165, A0A2H9U8M6)
  oxaloacetate + ATP = phosphoenolpyruvate + ADP + CO2 [RHEA:18617]
